MapMan bin: Protein biosynthesis > organelle machinery > plastidial ribosome > plastidial ribosome-associated proteins > ribosome biogenesis factor (PAC)
Species: Oropetium thomaeum
Database: MapMan bin assignment (PLAZA 5.0)
Identifier: 17.7.2.3.2
Parent bin: Protein biosynthesis > organelle machinery > plastidial ribosome > plastidial ribosome-associated proteins

Genes assigned to this bin (1):
- Ot_Chr5_g05181
